A KEGG organism pathway
Organism: Intestinibacter bartlettii (Prokaryotes > Bacteria > Clostridia > Intestinibacter)
Derived from the reference map by orthology, which does not show that the pathway is active here.
Only part of this genome's gene assignments is listed here.

Reactions
* L-Tyrosine <=> 3-(4-Hydroxyphenyl)pyruvate. L-Tyrosine + 2-Oxoglutarate <=> 3-(4-Hydroxyphenyl)pyruvate + L-Glutamate (R00734, EC 2.6.1.1, 2.6.1.57, 2.6.1.9). Catalysed by aspartate aminotransferase: NQ514_01860, NQ514_06870; histidinol-phosphate aminotransferase: hisC (NQ514_09195); aromatic-amino-acid transaminase: NQ514_11080.
* Prephenate => 3-(4-Hydroxyphenyl)pyruvate. Prephenate + NAD+ <=> 3-(4-Hydroxyphenyl)pyruvate + CO2 + NADH + H+ (R01728, EC 1.3.1.12). Catalysed by prephenate dehydrogenase: NQ514_05080.

This pathway is Novobiocin biosynthesis - Intestinibacter bartlettii.
KEGG pathway ibr00401
Class: Metabolism > Biosynthesis of other secondary metabolites
